Path2Models BMID000000141339: Cyanoamino acid metabolism
Organism: Anolis carolinensis
10 reactions and 9 genes.
The model assigns no subsystems; reactions are grouped by the KEGG pathway of their KEGG reaction, so a group may be only a fragment of its pathway. Arrows are two-way because the pipeline did not curate directions.

1. 5,10-Methylenetetrahydrofolate:glycine hydroxymethyltransferase (MNXR2619_i), EC 2.1.2.1
   (6R)-5,10-methylenetetrahydrofolate + H2O + glycine <-> L-serine + (6S)-5,6,7,8-tetrahydrofolate  (intracellular)
   Genes: shmt1 or shmt2 or amt

2. (5-Glutamyl)-peptide:amino-acid 5-glutamyltransferase (MNXR41383_i), EC 2.3.2.2
   H2O + gamma-Glutamyl-beta-cyanoalanine <-> H(+) + 3-cyano-L-alaninate + L-glutamate  (intracellular)
   Genes: ggt1 or ggt5 or LOC100561816 or ggt7

3. gamma-Glutamyl-beta-aminopropiononitrile amidohydrolase (MNXR59575_i), EC 2.3.2.2
   H2O + gamma-glutamyl-beta-aminopropiononitrile <-> β-aminopropionitrile + L-glutamate  (intracellular)
   Genes: ggt1 or ggt5 or LOC100561816 or ggt7

4. RXN-5341.c (MNXR22682_i), EC 3.2.1.21
   H2O + linamarin <-> beta-D-glucose + 2-hydroxy-2-methylpropanenitrile  (intracellular)
   Genes: LOC100557693

5. RXN-9674.c (MNXR23958_i), EC 3.2.1.21
   beta-D-glucose + (2R)-2-hydroxy-2-methylbutanenitrile <-> lotaustralin + H2O  (intracellular)
   Genes: LOC100557693

6. RXN-9588.c (MNXR12066_i), EC 3.2.1.-, 3.2.1.21
   H2O + dhurrin <-> beta-D-glucose + (S)-4-hydroxymandelonitrile  (intracellular)
   Genes: LOC100557693

7. amygdalin beta-glucosidase (MNXR8496_i), EC 3.2.1.117, 3.2.1.21
   H2O + (R)-amygdalin <-> (R)-prunasin + D-glucopyranose  (intracellular)
   Genes: LOC100557693

8. (R)-Prunasin beta-D-glucohydrolase (MNXR8497_i), EC 3.2.1.118, 3.2.1.21
   H2O + (R)-prunasin <-> mandelonitrile + D-glucopyranose  (intracellular)
   Genes: LOC100557693

9. L-aspartate:ammonia ligase (AMP-forming) (MNXR844_i), EC 6.3.1.1, 6.3.5.4
   H(+) + diphosphate(3-) + AMP + L-asparagine zwitterion <-> NH4(+) + ATP + L-aspartate(1-)  (intracellular)
   Genes: asns

10. L-Asparagine amidohydrolase (MNXR842_i), EC 3.5.1.1, 3.5.1.38, 3.5.5.4
   NH4(+) + L-aspartate(1-) <-> L-asparagine zwitterion + H2O  (intracellular)
   Genes: asns